A KEGG organism pathway
Organism: Streptococcus pantholopis (Prokaryotes > Bacteria > Bacilli > Streptococcus)
Genes are placed on KEGG's reference pathway by orthology. The organism may not use every step.

[Interactions and regulation (reference wiring, genes placed by orthology)]
* Bacitracin/Ramoplanin A2/Vancomycin is linked to A0O21_07195 [liaS] (relation type not given).
* A0O21_07195 [liaS] activates A0O21_07185 [liaR] by phosphorylation.
* A0O21_07185 [liaR] induces expression of A0O21_07195 [liaS] and A0O21_07185 [liaR].
* A0O21_06845 [desK] activates A0O21_06835 [desR] by phosphorylation.
* A0O21_02560 [vicK] activates A0O21_02555 [vicR] by phosphorylation.
* A0O21_02555 [vicR] induces expression of A0O21_04825 [gtfB_C_D].
* Bacitracin is linked to the complex of A0O21_04535 [braE] + A0O21_04530 [braD] (relation type not given).
* A0O21_03735 [ciaH]/A0O21_04750 [ciaH] inhibits A0O21_04755 [ciaR].
* A0O21_04755 [ciaR] induces expression of A0O21_04755 [ciaR] and A0O21_03735 [ciaH]/A0O21_04750 [ciaH].
* A0O21_08460 [ihk] activates A0O21_08465 [irr] by phosphorylation.
* A0O21_08950 [nisK] activates A0O21_08955 [nisR] by phosphorylation.
* A0O21_08955 [nisR] induces expression of A0O21_08950 [nisK], A0O21_08955 [nisR], A0O21_08970 [nisF], A0O21_08965 [nisE] and A0O21_08960 [nisG].
* A0O21_00755 [agrC]/A0O21_02105 [agrC] activates A0O21_00750 [agrA]/A0O21_02110 [agrA] by phosphorylation.
* A0O21_04535 [braE] activates A0O21_04545 [braS].
* A0O21_04545 [braS] activates A0O21_04540 [braR] by phosphorylation.
* A0O21_04540 [braR] induces expression of A0O21_04530 [braD] and A0O21_04535 [braE].

[Genes]
* A0O21_04790: phosphate-binding protein [K02040]
* A0O21_09630: serine protease [K04771; EC 3.4.21.107]
* A0O21_02560: PAS domain-containing sensor histidine kinase [K07652; EC 2.7.13.3]
* A0O21_02555: DNA-binding response regulator [K07668]
* A0O21_04825: glucosyltransferase [K00689; EC 2.4.1.5]
* A0O21_09640: chromosomal replication initiation protein DnaA [K02313]
* A0O21_04535: ABC transporter permease [K19084]
* A0O21_04530: bacteriocin ABC transporter ATP-binding protein [K19083]
* A0O21_04545: histidine kinase [K19081; EC 2.7.13.3]
* A0O21_04540: DNA-binding response regulator [K19082]
* A0O21_03735: two-component sensor histidine kinase [K14982; EC 2.7.13.3]
* A0O21_04750: two-component sensor histidine kinase [K14982; EC 2.7.13.3]
* A0O21_04755: DNA-binding response regulator [K14983]
* A0O21_07910: D-alanyl-D-alanine carboxypeptidase [K07260; EC 3.4.17.14]
* A0O21_01155: DNA-binding response regulator [K18941]
* A0O21_08460: histidine kinase [K18986; EC 2.7.13.3]
* A0O21_08465: DNA-binding response regulator [K18987]
* A0O21_08950: two-component sensor histidine kinase [K20487; EC 2.7.13.3]
* A0O21_08955: DNA-binding response regulator [K20488]
* A0O21_08970: lantibiotic ABC transporter ATP-binding protein [K20490]
* A0O21_08965: multidrug ABC transporter permease [K20491]
* A0O21_08960: multidrug ABC transporter permease [K20492]
* A0O21_06295: hypothetical protein [K01910; EC 6.2.1.22]
* A0O21_06290: citrate lyase ACP [K01646]
* A0O21_06285: citrate lyase subunit beta [K01644; EC 4.1.3.34]
* A0O21_06280: citrate lyase subunit alpha [K01643; EC 2.8.3.10]
* A0O21_06270: hypothetical protein [K05964; EC 2.7.7.61]
* A0O21_06265: triphosphoribosyl-dephospho-CoA synthase [K05966; EC 2.4.2.52]
* A0O21_00755: hypothetical protein [K07706; EC 2.7.13.3]
* A0O21_02105: histidine kinase [K07706; EC 2.7.13.3]
* A0O21_00750: DNA-binding response regulator [K07707]
* A0O21_02110: DNA-binding response regulator [K07707]
* A0O21_08660: peptide ABC transporter ATP-binding protein [K12292; EC 3.4.22.-]
* A0O21_08655: competence protein ComB [K12293]
* A0O21_07940: competence protein ComX [K12296]
* A0O21_07035: MFS transporter [K08177]
* A0O21_09710: serine hydrolase [K01467; EC 3.5.2.6]
* A0O21_06845: histidine kinase [K07778; EC 2.7.13.3]
* A0O21_06835: DNA-binding response regulator [K07693]
* A0O21_07195: two-component sensor histidine kinase [K11617; EC 2.7.13.3]
* A0O21_07185: DNA-binding response regulator [K11618]
* A0O21_07200: transporter [K11622]
* A0O21_08580: type I glutamate--ammonia ligase [K01915; EC 6.3.1.2]
* A0O21_06465: acetyl-CoA acetyltransferase [K00626; EC 2.3.1.9]
* A0O21_10045: phosphotyrosine protein phosphatase [K25307; EC 3.1.3.48]
* A0O21_03000: UDP-N-acetyl glucosamine 2-epimerase [K01791; EC 5.1.3.14]
* A0O21_01565: hypothetical protein

This pathway is Two-component system - Streptococcus pantholopis.
KEGG pathway spat02020
Class: Environmental Information Processing > Signal transduction
